Vitamin B12 metabolism in Coprococcus catus ERR2221258
Subsystem of AGORA2 Coprococcus catus ERR2221258, a genome-scale metabolic model of Coprococcus catus ERR2221258, version 2.01. It holds 24 reactions and 17 genes.

- ATP + Cobinamide + proton ⇌ Adenosyl cobinamide + triphosphate(5-) in the cytosol. Cobinamide adenyltransferase (EC 2.5.1.17), encoded by ERR2221258.contigs.RAST.CDS.2423 or ERR2221258.contigs.RAST.CDS.1196.
- Adenosyl cobinamide + ATP → Adenosyl cobinamide phosphate + ADP + proton in the cytosol. Adenosyl cobinamide kinase (EC 2.7.1.156), encoded by ERR2221258.contigs.RAST.CDS.3167.
- Adenosyl cobinamide phosphate + GTP + proton → Adenosine-GDP-cobinamide + Diphosphate in the cytosol. Adenosyl cobinamide phosphate guanyltransferase (EC 2.7.1.156), encoded by ERR2221258.contigs.RAST.CDS.3167.
- Adenosine-GDP-cobinamide + N1-(alpha-D-ribosyl)-5,6-dimethylbenzimidazole → Adenosylcobalamin + GMP + proton in the cytosol. Adenosylcobalamin 5-phosphate synthase (EC 3.1.3.73), encoded by ERR2221258.contigs.RAST.CDS.3166.
- Adenosyl cobinamide + GTP → Adenosyl cobinamide phosphate + GDP + proton in the cytosol. Adenosyl cobinamide kinase (GTP) (EC 2.7.1.156), encoded by ERR2221258.contigs.RAST.CDS.3167.
- cobalt-precorrin 8 ⇌ Cobyrinate in the cytosol. precorrin-8X methylmutase (EC 5.4.1.2), encoded by ERR2221258.contigs.RAST.CDS.3161.
- 2 S-Adenosyl-L-methionine + Coproporphyrinogen III → 2 Carbon dioxide + 2 5-Deoxyadenosine + 2 L-methionine + Protoporphyrinogen IX in the cytosol. Oxygen Independent coproporphyrinogen-III oxidase (EC 1.3.99.22), no gene assigned.
- ATP + Cob(I)yrinate a,c diamide + proton → Adenosyl cobyrinate diamide + triphosphate(5-) in the cytosol. cob(I)yrinic acid a,c-diamide adenosyltransferase (EC 2.5.1.17), encoded by ERR2221258.contigs.RAST.CDS.2423 or ERR2221258.contigs.RAST.CDS.1196.
- Adenosyl cobyrinate diamide + 4 ATP + 4 L-glutamine + 4 Water → adenosyl-cobyric acid + 4 ADP + 4 L-glutamate + 4 proton + 4 hydrogenphosphate in the cytosol. adenosylcobyric acid synthase (glutamine-hydrolysing) (EC 6.3.5.10), encoded by ERR2221258.contigs.RAST.CDS.3162.
- adenosyl-cobyric acid + 1-Aminopropan-2-ol + ATP → Adenosyl cobinamide + ADP + proton + hydrogenphosphate in the cytosol. adenosylcobinamide-phosphate synthase (EC 6.3.1.10), encoded by ERR2221258.contigs.RAST.CDS.3163.
- adenosyl-cobyric acid + D-1-Aminopropan-2-ol O-phosphate + ATP → Adenosyl cobinamide phosphate + ADP + proton + hydrogenphosphate in the cytosol. adenosylcobinamide-phosphate synthase (EC 6.3.1.10), encoded by ERR2221258.contigs.RAST.CDS.3163.
- S-Adenosyl-L-methionine + Precorrin 3B → S-Adenosyl-L-homocysteine + 3 proton + Precorrin 4 in the cytosol. precorrin-3B C17-methyltransferase (EC 2.1.1.131), encoded by ERR2221258.contigs.RAST.CDS.3118.
- S-Adenosyl-L-methionine + Precorrin 1 ⇌ S-Adenosyl-L-homocysteine + dihydrosirohydrochlorin in the cytosol. S adenosyl L methionine precorrin 1 C methyltransferase, encoded by ERR2221258.contigs.RAST.CDS.2212.
- S-Adenosyl-L-methionine + Uroporphyrinogen III ⇌ S-Adenosyl-L-homocysteine + proton + Precorrin 1 in the cytosol. S adenosyl L methionine uroporphyrinogen III C methyltransferase, encoded by ERR2221258.contigs.RAST.CDS.2212.
- S-Adenosyl-L-methionine + dihydrosirohydrochlorin → S-Adenosyl-L-homocysteine + proton + Precorrin 3 A in the cytosol. precorrin-2 C20-methyltransferase (EC 2.1.1.130), encoded by ERR2221258.contigs.RAST.CDS.3121.
- S-Adenosyl-L-methionine + Precorrin 4 → S-Adenosyl-L-homocysteine + proton + Precorrin 5 in the cytosol. precorrin-4 C11-methyltransferase (EC 2.1.1.133), encoded by ERR2221258.contigs.RAST.CDS.3120.
- proton + Precorrin 8 → Hydrogenobyrinate in the cytosol. precorrin-8X methylmutase (EC 5.4.1.2), encoded by ERR2221258.contigs.RAST.CDS.3161.
- N1-(5-Phospho-alpha-D-ribosyl)-5,6-dimethylbenzimidazole + Water → hydrogenphosphate + N1-(alpha-D-ribosyl)-5,6-dimethylbenzimidazole in the cytosol. alpha-ribazole 5-phosphate phosphatase (EC 3.1.3.-), encoded by ERR2221258.contigs.RAST.CDS.3164.
- Co2+ + sirohydrochlorin → cobalt-precorrin 2 + proton in the cytosol. sirohydrochlorin cobaltochelatase, irreversible (EC 4.99.1.3), encoded by ERR2221258.contigs.RAST.CDS.3358 or ERR2221258.contigs.RAST.CDS.1357 or ERR2221258.contigs.RAST.CDS.1356 or ERR2221258.contigs.RAST.CDS.1355.
- S-Adenosyl-L-methionine + cobalt-precorrin 2 → S-Adenosyl-L-homocysteine + cobalt-precorrin 3 + proton in the cytosol. precorrin-2 C20-methyltransferase (EC 2.1.1.130), encoded by ERR2221258.contigs.RAST.CDS.3121.
- S-Adenosyl-L-methionine + cobalt-precorrin 3 → S-Adenosyl-L-homocysteine + cobalt-precorrin 4 in the cytosol. precorrin-3B C17-methyltransferase (EC 2.1.1.131), encoded by ERR2221258.contigs.RAST.CDS.3118.
- S-Adenosyl-L-methionine + cobalt-precorrin 4 → S-Adenosyl-L-homocysteine + cobalt-precorrin 5 + proton in the cytosol. precorrin-4 C11-methyltransferase (EC 2.1.1.133), encoded by ERR2221258.contigs.RAST.CDS.3120.
- Fe2+ + sirohydrochlorin → 3 proton + Siroheme in the cytosol. sirohydrochlorin ferrochelatase (EC 2.1.1.107, 1.3.1.76, 4.99.1.4), encoded by ERR2221258.contigs.RAST.CDS.2212 or ERR2221258.contigs.RAST.CDS.1355.
- proton + L-Threonine O-3-phosphate → D-1-Aminopropan-2-ol O-phosphate + Carbon dioxide in the cytosol. threonine-phosphate decarboxylase (EC 4.1.1.81), encoded by ERR2221258.contigs.RAST.CDS.1902.